Organism: Flagellimonas flava. Proteins placed by automatic annotation (unreviewed entries).

Sub-pathway: L-histidine from 5-phospho-alpha-D-ribose 1-diphosphate
Step 1 of 9: ATP phosphoribosyltransferase (EC 2.4.2.17). Genes: hisG (SAMN04488116_0961, A0A1M5IX00)
  1-(5-phospho-beta-D-ribosyl)-ATP + diphosphate = 5-phospho-alpha-D-ribose 1-diphosphate + ATP [RHEA:18473]
Step 3 of 9: phosphoribosyl-AMP cyclohydrolase (EC 3.5.4.19); phosphoribosyl-ATP diphosphatase (EC 3.6.1.31). Genes: hisI (SAMN04488116_0951, A0A1M5IVE6)
  1-(5-phospho-beta-D-ribosyl)-5'-AMP + H2O = 1-(5-phospho-beta-D-ribosyl)-5-[(5-phospho-beta-D-ribosylamino)methylideneamino]imidazole-4-carboxamide [RHEA:20049]
  1-(5-phospho-beta-D-ribosyl)-ATP + H2O = 1-(5-phospho-beta-D-ribosyl)-5'-AMP + diphosphate + H(+) [RHEA:22828]
Step 4 of 9: 1-(5-phosphoribosyl)-5-[(5-phosphoribosylamino)methylideneamino]imidazole-4-carboxamide isomerase (EC 5.3.1.16). Genes: hisA (SAMN04488116_0954, A0A1M5IVH0)
  1-(5-phospho-beta-D-ribosyl)-5-[(5-phospho-beta-D-ribosylamino)methylideneamino]imidazole-4-carboxamide = 5-[(5-phospho-1-deoxy-D-ribulos-1-ylimino)methylamino]-1-(5-phospho-beta-D-ribosyl)imidazole-4-carboxamide [RHEA:15469]
Step 5 of 9: imidazole glycerol-phosphate synthase (EC 4.3.2.10). Genes: hisF (SAMN04488116_0952, A0A1M5IWY6)
  5-[(5-phospho-1-deoxy-D-ribulos-1-ylimino)methylamino]-1-(5-phospho-beta-D-ribosyl)imidazole-4-carboxamide + L-glutamine = D-erythro-1-(imidazol-4-yl)glycerol 3-phosphate + 5-amino-1-(5-phospho-beta-D-ribosyl)imidazole-4-carboxamide + L-glutamate + H(+) [RHEA:24793]
Step 5 of 9: imidazole glycerol-phosphate synthase (EC 4.3.2.10); glutaminase (EC 3.5.1.2). Genes: hisH (SAMN04488116_0956, A0A1M5IWM7)
  5-[(5-phospho-1-deoxy-D-ribulos-1-ylimino)methylamino]-1-(5-phospho-beta-D-ribosyl)imidazole-4-carboxamide + L-glutamine = D-erythro-1-(imidazol-4-yl)glycerol 3-phosphate + 5-amino-1-(5-phospho-beta-D-ribosyl)imidazole-4-carboxamide + L-glutamate + H(+) [RHEA:24793]
  L-glutamine + H2O = L-glutamate + NH4(+) [RHEA:15889]
Step 6 of 9: imidazoleglycerol-phosphate dehydratase (EC 4.2.1.19); histidinol-phosphatase (EC 3.1.3.15). Genes: hisB (SAMN04488116_0958, A0A1M5IXB5)
  D-erythro-1-(imidazol-4-yl)glycerol 3-phosphate = 3-(imidazol-4-yl)-2-oxopropyl phosphate + H2O [RHEA:11040]
  L-histidinol phosphate + H2O = L-histidinol + phosphate [RHEA:14465]
Step 7 of 9: histidinol-phosphate transaminase (EC 2.6.1.9). Genes: hisC (SAMN04488116_0959, A0A1M5IXD8)
  L-histidinol phosphate + 2-oxoglutarate = 3-(imidazol-4-yl)-2-oxopropyl phosphate + L-glutamate [RHEA:23744]
Step 9 of 9: histidinol dehydrogenase (EC 1.1.1.23). Genes: hisD (SAMN04488116_0960, A0A1M5IWK9)
  L-histidinol + 2 NAD(+) + H2O = L-histidine + 2 NADH + 3 H(+) [RHEA:20641]

Pathway: L-histidine biosynthesis (amino-acid biosynthesis) in Flagellimonas flava.
